DTTP biosynthesis in Gordonia jinghuaiqii

Class: Pyrimidine metabolism. Proteins placed by automatic annotation (unreviewed entries).

Member: thymidylate synthase (EC 2.1.1.45). Genes: thyA (H1R19_10480, A0A7D7R583)
  dUMP + (6R)-5,10-methylene-5,6,7,8-tetrahydrofolate = 7,8-dihydrofolate + dTMP [RHEA:12104]
Member: thymidylate synthase (FAD) (EC 2.1.1.148). Genes: thyX (H1R19_10505, A0A7D7RDG0)
  dUMP + (6R)-5,10-methylene-5,6,7,8-tetrahydrofolate + NADPH + H(+) = dTMP + (6S)-5,6,7,8-tetrahydrofolate + NADP(+) [RHEA:29043]
